Organism: Micromonospora pattaloongensis. Proteins placed by automatic annotation (unreviewed entries).

Member: thymidylate synthase (FAD) (EC 2.1.1.148). Genes: thyX (SAMN05444365_102501, A0A1H3KIM3)
  dUMP + (6R)-5,10-methylene-5,6,7,8-tetrahydrofolate + NADPH + H(+) = dTMP + (6S)-5,6,7,8-tetrahydrofolate + NADP(+) [RHEA:29043]

Pathway: dTTP biosynthesis (pyrimidine metabolism) in Micromonospora pattaloongensis.
